Organism: Canis lupus familiaris
Source: Rat Genome Database Pathway Ontology annotations
Evidence codes: ISO sequence orthology

Genes annotated directly: ISO from SMPDB (26):
SRR ALAS1 SHMT2 PSAT1 SARS1 PHGDH GARS1 PSPH SARDH MAOA AGXT CBS DLD GATM BHMT SDS AMT CTH ALDH2 GLDC SHMT1 DMGDH GAMT GLYCTK GNMT
GCAT

Pathway: dihydropyrimidine dehydrogenase deficiency pathway
An autosomal recessive disorder resulting from alterations in pyrimidine degradation pathway due to mutations in dihydropyrimidine gene (DPYD). DPYD catalyzes the initial and rate-limiting step in pyrimidine bases (uracil and thymine) catabolism.
Identifier: PW:0002210
Parent terms: is a inborn error of purine-pyrimidine metabolism pathway
